L-tryptophan biosynthesis in Rhizobium pisi

Class: Amino-acid biosynthesis. Proteins placed by automatic annotation (unreviewed entries).

Sub-pathway: L-tryptophan from chorismate
Step 1 of 5: anthranilate synthase (EC 4.1.3.27). Genes: FHS26_004577 (A0A3R9B1E3)
  chorismate + L-glutamine = anthranilate + pyruvate + L-glutamate + H(+) [RHEA:21732]
Step 2 of 5: anthranilate phosphoribosyltransferase (EC 2.4.2.18). Genes: trpD (FHS26_002771, A0A427MZK6)
  N-(5-phospho-beta-D-ribosyl)anthranilate + diphosphate = 5-phospho-alpha-D-ribose 1-diphosphate + anthranilate [RHEA:11768]
Step 3 of 5: phosphoribosylanthranilate isomerase (EC 5.3.1.24). Genes: trpF (FHS26_005969, A0A7W5BS94)
  N-(5-phospho-beta-D-ribosyl)anthranilate = 1-(2-carboxyphenylamino)-1-deoxy-D-ribulose 5-phosphate [RHEA:21540]
Step 4 of 5: indole-3-glycerol-phosphate synthase (EC 4.1.1.48). Genes: trpC (FHS26_002770, A0A3R9HH14)
  1-(2-carboxyphenylamino)-1-deoxy-D-ribulose 5-phosphate + H(+) = (1S,2R)-1-C-(indol-3-yl)glycerol 3-phosphate + CO2 + H2O [RHEA:23476]
Step 5 of 5: tryptophan synthase (EC 4.2.1.20). Genes: trpA (FHS26_005971, A0A3R9AY99), trpB (FHS26_005970, A0A427MB96)
  (1S,2R)-1-C-(indol-3-yl)glycerol 3-phosphate + L-serine = D-glyceraldehyde 3-phosphate + L-tryptophan + H2O [RHEA:10532]
